Peptidoglycan recycling in Conservatibacter flavescens

Class: Cell wall biogenesis. Proteins placed by automatic annotation (unreviewed entries).

Member: N-acetylglucosamine kinase (EC 2.7.1.59). Genes: nagK (CVP05_00435, A0A2M8S595)
  N-acetyl-D-glucosamine + ATP = N-acetyl-D-glucosamine 6-phosphate + ADP + H(+) [RHEA:17417]
Member: anhydro-N-acetylmuramic acid kinase (EC 2.7.1.170). Genes: anmK (CVP05_03080, A0A2M8S4U6)
  1,6-anhydro-N-acetyl-beta-muramate + ATP + H2O = N-acetyl-D-muramate 6-phosphate + ADP + H(+) [RHEA:24952]
Member: N-acetylmuramic acid 6-phosphate etherase (EC 4.2.1.126). Genes: murQ (CVP05_02585, A0A2M8S4L6)
  N-acetyl-D-muramate 6-phosphate + H2O = N-acetyl-D-glucosamine 6-phosphate + (R)-lactate [RHEA:26410]
Member: UDP-N-acetylmuramate L-alanyl-gamma-D-glutamyl-meso-2,6-diaminoheptanedioate ligase (EC 6.3.2.45). Genes: mpl (CVP05_10170, A0A2M8S0F6)
  UDP-N-acetyl-alpha-D-muramate + L-alanyl-gamma-D-glutamyl-meso-2,6-diaminopimelate + ATP = UDP-N-acetyl-alpha-D-muramoyl-L-alanyl-gamma-D-glutamyl-meso-2,6-diaminopimelate + ADP + phosphate + H(+) [RHEA:29563]
Other members. Genes: nagZ (CVP05_07245, A0A2M8S1S1)
